Protein translocation > endoplasmic reticulum > co-translational insertion system > SRP (signal recognition particle) receptor complex
Musa acuminata, MapMan bin assignment (PLAZA 5.0)

Identifier: 23.3.1.2
Parent bin: Protein translocation > endoplasmic reticulum > co-translational insertion system
Child terms with annotated genes: Protein translocation > endoplasmic reticulum > co-translational insertion system > SRP (signal recognition particle) receptor complex > component SR-alpha (3); Protein translocation > endoplasmic reticulum > co-translational insertion system > SRP (signal recognition particle) receptor complex > component SR-beta (2)

Protein translocation > endoplasmic reticulum > co-translational insertion system > SRP (signal recognition particle) receptor complex > component SR-alpha (3):
Ma05_g23070, Ma11_g03830, Ma11_g19600

Protein translocation > endoplasmic reticulum > co-translational insertion system > SRP (signal recognition particle) receptor complex > component SR-beta (2):
Ma03_g03980, Ma09_g12380
